A KEGG organism pathway
Organism: Neoundibacterium parvum (Prokaryotes > Bacteria > Betaproteobacteria > Neoundibacterium)
Genes are placed on KEGG's reference pathway by orthology. The organism may not use every step.

[Reaction sequence 1]
1) L-Glutamate => gamma-L-Glutamyl-L-cysteine. ATP + L-Glutamate + L-Cysteine <=> ADP + Orthophosphate + gamma-L-Glutamyl-L-cysteine (R00894, EC 6.3.2.2). Catalysed by glutamate---cysteine ligase: gshA (EJN92_06940), EJN92_10835.
2) gamma-L-Glutamyl-L-cysteine => Glutathione. ATP + gamma-L-Glutamyl-L-cysteine + Glycine <=> ADP + Orthophosphate + Glutathione (R00497, EC 6.3.2.3). Catalysed by glutathione synthase: EJN92_06935.

[Further reactions]
- 5-Oxoproline => L-Glutamate. ATP + 5-Oxoproline + 2 H2O <=> ADP + Orthophosphate + L-Glutamate (R00251, EC 3.5.2.9). Catalysed by 5-oxoprolinase (ATP-hydrolysing) subunit A: EJN92_12615; 5-oxoprolinase (ATP-hydrolysing) subunit B: pxpB (EJN92_12605); 5-oxoprolinase (ATP-hydrolysing) subunit C: EJN92_12610.
- NADPH + Glutathione disulfide => NADP+ + Glutathione. 2 Glutathione + NADP+ <=> Glutathione disulfide + NADPH + H+ (R00115, EC 1.8.1.7). Catalysed by glutathione reductase (NADPH): EJN92_01995, EJN92_04625.
- Glutathione => Glutathione disulfide. Hydrogen peroxide + 2 Glutathione <=> Glutathione disulfide + 2 H2O (R00274, EC 1.11.1.9). Catalysed by glutathione peroxidase: EJN92_11840, EJN92_13355.
- Glutathione => Cys-Gly + L-Glutamate. Glutathione + H2O <=> Cys-Gly + L-Glutamate (R00494, EC 3.4.19.13). Catalysed by gamma-glutamyltranspeptidase / glutathione hydrolase: ggt (EJN92_04935).
- Cys-Gly => Glycine + L-Cysteine. Cys-Gly + H2O <=> L-Cysteine + Glycine (R00899, EC 3.4.11.1, 3.4.11.2, 3.4.13.-). Catalysed by leucyl aminopeptidase: EJN92_03195; aminopeptidase N: EJN92_03670; dipeptidase D: EJN92_03360.
- Glutathione + L-Amino acid => (5-L-Glutamyl)-L-amino acid + Cys-Gly. Glutathione + L-Amino acid <=> Cys-Gly + (5-L-Glutamyl)-L-amino acid (R01262, EC 2.3.2.2). Catalysed by gamma-glutamyltranspeptidase / glutathione hydrolase: ggt.
- RX + Glutathione => R-S-Glutathione. RX + Glutathione <=> Halide + R-S-Glutathione (R03522, EC 2.5.1.18). Catalysed by glutathione S-transferase: EJN92_00320, EJN92_00985, EJN92_02010, EJN92_05370, EJN92_06300, EJN92_06410, EJN92_06955, gstA (EJN92_09760), EJN92_11035, EJN92_11735, EJN92_13150, EJN92_16005, EJN92_18830; prostaglandin-H2 D-isomerase / glutathione transferase: EJN92_20465.
- R-S-Glutathione => R-S-Cysteinylglycine + L-Glutamate. R-S-Glutathione + H2O <=> R-S-Cysteinylglycine + L-Glutamate (R03916, EC 2.3.2.2). Catalysed by gamma-glutamyltranspeptidase / glutathione hydrolase: ggt.
- R-S-Cysteinylglycine => S-Substituted L-cysteine + Glycine. R-S-Cysteinylglycine + H2O <=> S-Substituted L-cysteine + Glycine (R04951, EC 3.4.11.1, 3.4.11.2, 3.4.13.-). Catalysed by leucyl aminopeptidase: EJN92_03195; aminopeptidase N: EJN92_03670; dipeptidase D: EJN92_03360.
- Glutathione => Glutathione disulfide. 2 Glutathione + ROOH <=> Glutathione disulfide + H2O + ROH (R12578, EC 1.11.1.27). Catalysed by glutathione-dependent peroxiredoxin: EJN92_17910; glutaredoxin/glutathione-dependent peroxiredoxin: EJN92_12805.
- NADP+ => NADPH. Isocitrate + NADP+ <=> 2-Oxoglutarate + CO2 + NADPH + H+ (R00267, EC 1.1.1.42). Catalysed by isocitrate dehydrogenase: EJN92_17815.
- NADP+ => NADPH. beta-D-Glucose 6-phosphate + NADP+ <=> D-Glucono-1,5-lactone 6-phosphate + NADPH + H+ (R02736, EC 1.1.1.363, 1.1.1.49). Catalysed by glucose-6-phosphate 1-dehydrogenase: zwf (EJN92_02860).
- Putrescine => Spermidine. S-Adenosylmethioninamine + Putrescine <=> 5'-Methylthioadenosine + Spermidine (R01920, EC 2.5.1.16). Catalysed by spermidine synthase: EJN92_07335, EJN92_15860.
- Cadaverine => Aminopropylcadaverine. S-Adenosylmethioninamine + Cadaverine <=> 5'-Methylthioadenosine + Aminopropylcadaverine (R08359, EC 2.5.1.16). Catalysed by spermidine synthase: EJN92_07335, EJN92_15860.

The pathway described above: Glutathione metabolism - Neoundibacterium parvum
KEGG pathway upv00480
Class: Metabolism > Metabolism of other amino acids

[Modules complete in this genome]
- Glutathione biosynthesis, glutamate => glutathione (M00118)
